Pantothenate/CoA biosynthesis in Helicobacter pylori 26695

Genome GCF_000307795.1 (Campylobacterota); 6 of 13 orthologous groups present.

- PanB, Ketopantoate hydroxymethyltransferase (COG0413; EC 2.1.2.11): C694_RS05440 (WP_000062669.1, 270 aa)
- PanD, Aspartate 1-decarboxylase (COG0853; EC 4.1.1.11): C694_RS00190 (WP_000142250.1, 117 aa)
- PanC, Pantothenate synthetase (pantoate--beta-alanine ligase, AMP-forming) (COG0414; EC 6.3.2.1): C694_RS00030 (WP_001264323.1, 276 aa)
- CoaBC, Phosphopantothenoylcysteine synthetase (COG0452; EC 4.1.1.36;EC 6.3.2.5): C694_RS04280 (WP_001009984.1, 425 aa)
- CoaD, Phosphopantetheine adenylyltransferase (COG0669; EC 2.7.7.3): C694_RS07600 (WP_001169234.1, 157 aa)
- CoaE, Dephospho-CoA kinase (COG0237; EC 2.7.1.24): C694_RS04230 (WP_000243282.1, 196 aa)
Not found in this genome: PanE (COG1893), GadA (COG0076), aPPS (COG1701), CoaA (COG1072), PanK (COG5146), PoK (COG1829), CAB4 (COG1019)
